# Cellular respiration > oxidative phosphorylation > NADH dehydrogenase complex > non-core modules > alpha subcomplex > component NDUFA5

Organism: Eragrostis curvula
Source: MapMan bin assignment (PLAZA 5.0)

Genes assigned to this bin (2):
- EJB05_07090
- EJB05_06881

Identifier: 2.4.1.4.1.4
Parent bin: Cellular respiration > oxidative phosphorylation > NADH dehydrogenase complex > non-core modules > alpha subcomplex
